One subsystem of KBase model GCF_000018425.1, a genome-scale metabolic model of Candidatus Desulforudis audaxviator MP104C: 3 reactions and 3 genes.
The model file names no subsystems; reactions are grouped by the subsystem or pathway that their identifiers have in BiGG, VMH, KEGG or MetaCyc, so a group may be only a fragment of its pathway.

reaction | equation | compartment | EC | gene rule | PMID
L-lysine carboxy-lyase (cadaverine-forming) | L-Lysine + H+ → CO2 + Cadaverine | cytosol | 4.1.1.18 | DAUD_RS00205 | -
6-Amino-2-oxohexanoate cyclation | 2-Oxo-6-aminocaproate → H2O + H+ + delta1-Piperideine-2-carboxylate | cytosol | - | - | -
L-Lysine 2,3-aminomutase | L-Lysine ⇌ L-beta-Lysine | cytosol | 5.4.3.2 | DAUD_RS00925 and DAUD_RS05380 | -

Subsystem: Lysine degradation